Molybdopterin biosynthesis in Sedimentibacter saalensis

Class: Cofactor biosynthesis. Proteins placed by automatic annotation (unreviewed entries).

Member: molybdopterin molybdotransferase (EC 2.10.1.1). Genes: LY60_03485 (A0A562J172), LY60_02648 (A0A562J6D1), LY60_00992 (A0A562JHG2), LY60_00993 (A0A562JHM3)
  adenylyl-molybdopterin + molybdate = Mo-molybdopterin + AMP + H(+) [RHEA:35047]
Member: GTP 3',8-cyclase (EC 4.1.99.22). Genes: moaA (LY60_00991, A0A562JHE4)
  GTP + AH2 + S-adenosyl-L-methionine = (8S)-3',8-cyclo-7,8-dihydroguanosine 5'-triphosphate + 5'-deoxyadenosine + L-methionine + A + H(+) [RHEA:49576]
Member: cyclic pyranopterin monophosphate synthase (EC 4.6.1.17). Genes: moaC (LY60_00990, A0A562JIB8)
  (8S)-3',8-cyclo-7,8-dihydroguanosine 5'-triphosphate = cyclic pyranopterin phosphate + diphosphate [RHEA:49580]
Other members. Genes: LY60_00994 (A0A562JHL0)
